GDP-L-fucose biosynthesis via de novo pathway in Ectopseudomonas toyotomiensis

Class: Nucleotide-sugar biosynthesis. Proteins placed by automatic annotation (unreviewed entries).

Sub-pathway: GDP-L-fucose from GDP-alpha-D-mannose
Step 2 of 2: GDP-L-fucose synthase (EC 1.1.1.271). Genes: fcl (SAMN05216177_103418, A0A1I5RD32)
  GDP-beta-L-fucose + NADP(+) = GDP-4-dehydro-alpha-D-rhamnose + NADPH + H(+) [RHEA:18885]
